One subsystem of Gut microbiome atlas model msp_1948, a genome-scale metabolic model of Faecalicatena orotica (metagenomic species pangenome msp_1948): 3 reactions.
The model file names no subsystems; reactions are grouped by the subsystem or pathway that their identifiers have in BiGG, VMH, KEGG or MetaCyc, so a group may be only a fragment of its pathway.

- 2-Oxoglutarate + beta-Alanine <-> L-Glutamate + 3-Oxopropanoate in the cytosol. 3-Aminopropanoate:2-oxoglutarate aminotransferase (EC 2.6.1.19, 2.6.1.55), no gene assigned.
- ATP + L-Lysine + beta-Alanine -> PPi + AMP + beta-Alanyl-L-lysine in the cytosol. L-Lysine:beta-alanine ligase (AMP-forming) (EC 6.3.2.11), no gene assigned.
- ATP + L-Arginine + beta-Alanine -> PPi + AMP + beta-Alanyl-L-arginine in the cytosol. L-Arginine:beta-alanine ligase (AMP-forming) (EC 6.3.2.11), no gene assigned.

Subsystem: beta-Alanine metabolism